Fatty acid metabolism in Otus sunia

Class: Lipid metabolism. Proteins placed by automatic annotation (unreviewed entries).

Member: palmitoyl-CoA hydrolase (EC 3.1.2.2). Genes: ENSOSUG00000009979.1 (A0A8C8B0I7)
  hexadecanoyl-CoA + H2O = hexadecanoate + CoA + H(+) [RHEA:16645]
  tetradecanoyl-CoA + H2O = tetradecanoate + CoA + H(+) [RHEA:40119]
  dodecanoyl-CoA + H2O = dodecanoate + CoA + H(+) [RHEA:30135]
  butanoyl-CoA + H2O = butanoate + CoA + H(+) [RHEA:40111]
Member. Genes: ENSOSUG00000002137.1 (A0A8C8A9D0)
  butanoyl-CoA + H2O = butanoate + CoA + H(+) [RHEA:40111]
Other members. Genes: ENSOSUG00000014161.1 (A0A8C8BMG7)
